Riboflavin metabolism - Brevundimonas vancanneytii
KEGG pathway bvy00740
Organism: Brevundimonas vancanneytii (Prokaryotes > Bacteria > Alphaproteobacteria > Brevundimonas)
Genes are placed on KEGG's reference pathway by orthology. The organism may not use every step.
Class: Metabolism > Metabolism of cofactors and vitamins

Riboflavin biosynthesis, plants and bacteria, GTP => riboflavin/FMN/FAD (module M00125, partly present):
(1) GTP => 2,5-Diamino-6-(5-phospho-D-ribosylamino)pyrimidin-4(3H)-one. GTP + 4 H2O <=> Formate + 2,5-Diamino-6-(5-phospho-D-ribosylamino)pyrimidin-4(3H)-one + 2 Orthophosphate (R00425, EC 3.5.4.25). Catalysed by 3,4-dihydroxy 2-butanone 4-phosphate synthase / GTP cyclohydrolase II: ribBA (NCTC9239_01751).
(2) 2,5-Diamino-6-(5-phospho-D-ribosylamino)pyrimidin-4(3H)-one => 5-Amino-6-(5'-phosphoribosylamino)uracil. 2,5-Diamino-6-(5-phospho-D-ribosylamino)pyrimidin-4(3H)-one + H2O <=> 5-Amino-6-(5'-phosphoribosylamino)uracil + Ammonia (R03459, EC 3.5.4.26). Catalysed by diaminohydroxyphosphoribosylaminopyrimidine deaminase / 5-amino-6-(5-phosphoribosylamino)uracil reductase: ribD_1 (NCTC9239_01753), ribD_2 (NCTC9239_03462).
(3) 5-Amino-6-(5'-phosphoribosylamino)uracil => 5-Amino-6-(5'-phospho-D-ribitylamino)uracil. 5-Amino-6-(5'-phospho-D-ribitylamino)uracil + NADP+ <=> 5-Amino-6-(5'-phosphoribosylamino)uracil + NADPH + H+ (R03458, EC 1.1.1.193). Catalysed by diaminohydroxyphosphoribosylaminopyrimidine deaminase / 5-amino-6-(5-phosphoribosylamino)uracil reductase: ribD_1, ribD_2.
(4) 5-Amino-6-(5'-phospho-D-ribitylamino)uracil => 5-Amino-6-(1-D-ribitylamino)uracil. Reaction R07280. No gene is listed for this step.
(5) New starting compound: D-Ribulose 5-phosphate => L-3,4-Dihydroxybutan-2-one 4-phosphate. D-Ribulose 5-phosphate <=> L-3,4-Dihydroxybutan-2-one 4-phosphate + Formate (R07281, EC 4.1.99.12). Catalysed by 3,4-dihydroxy 2-butanone 4-phosphate synthase / GTP cyclohydrolase II: ribBA.
(6) 5-Amino-6-(1-D-ribitylamino)uracil + L-3,4-Dihydroxybutan-2-one 4-phosphate => 6,7-Dimethyl-8-(D-ribityl)lumazine. 5-Amino-6-(1-D-ribitylamino)uracil + L-3,4-Dihydroxybutan-2-one 4-phosphate <=> 6,7-Dimethyl-8-(D-ribityl)lumazine + 2 H2O + Orthophosphate (R04457, EC 2.5.1.78). Catalysed by 6,7-dimethyl-8-ribityllumazine synthase: ribH1 (NCTC9239_01750).
(7) 6,7-Dimethyl-8-(D-ribityl)lumazine => Riboflavin. 2 6,7-Dimethyl-8-(D-ribityl)lumazine <=> Riboflavin + 5-Amino-6-(1-D-ribitylamino)uracil (R00066, EC 2.5.1.9). Catalysed by riboflavin synthase: ribE (NCTC9239_01752).
(8) Riboflavin => FMN. ATP + Riboflavin <=> ADP + FMN (R00549, EC 2.7.1.26). Catalysed by riboflavin kinase / FMN adenylyltransferase: ribF (NCTC9239_00562).
(9) FMN => FAD. ATP + FMN <=> Diphosphate + FAD (R00161, EC 2.7.7.2). Catalysed by riboflavin kinase / FMN adenylyltransferase: ribF.

Further reactions:
  FMN => Riboflavin. FMN + H2O <=> Riboflavin + Orthophosphate (R00548, EC 3.1.3.2). Catalysed by acid phosphatase (class A): phoC_1 (NCTC9239_00945), phoC_2 (NCTC9239_02260), phoC_3 (NCTC9239_02852).
  Dimethylallyl phosphate + Reduced FMN => Prenylated FMNH2. Dimethylallyl phosphate + Reduced FMN <=> Prenylated FMNH2 + Orthophosphate (R11225, EC 2.5.1.129). Catalysed by flavin prenyltransferase: bsdB (NCTC9239_00872).

Compounds on the reference map, across all species:
FAD; GTP; FMN; D-Ribulose 5-phosphate; Dimethylallyl diphosphate; Riboflavin; Ribitol; Reduced riboflavin; 5-Amino-6-(5'-phosphoribosylamino)uracil; 2,5-Diamino-6-(5-phospho-D-ribosylamino)pyrimidin-4(3H)-one; FADH2; Prenol; Lumichrome; Reduced FMN; Dimethylbenzimidazole; 6,7-Dimethyl-8-(D-ribityl)lumazine; 5-Amino-6-(5'-phospho-D-ribitylamino)uracil; 5-Amino-6-(1-D-ribitylamino)uracil; 7-Hydroxy-6-methyl-8-ribityllumazine; L-3,4-Dihydroxybutan-2-one 4-phosphate; 2-Amino-5-formylamino-6-(5-phospho-D-ribosylamino)pyrimidin-4(3H)-one; 2,5-Diamino-6-(5-phospho-D-ribitylamino)pyrimidin-4(3H)-one; Dimethylallyl phosphate; Prenylated FMNH2

Related pathways:
  Pentose phosphate pathway; Pentose and glucuronate interconversions; Purine metabolism; Porphyrin metabolism; Terpenoid backbone biosynthesis
